# Streptococcus sanguinis VMC66R

Carbohydrate-active enzymes of this genome, by CAZy family (locus or protein name [GenBank protein]).
Taxonomy ID: 1305
Lineage: cellular organisms; Bacteria; Bacillati; Bacillota; Bacilli; Lactobacillales; Streptococcaceae; Streptococcus
Glycoside Hydrolases (GH) in 28 proteins; GlycosylTransferases (GT) in 36 proteins; Carbohydrate Esterases (CE) in 3 proteins; Carbohydrate-Binding Modules (CBM) in 12 proteins

GH1
  KQH78_06725 [XTB21869.1]
  KQH78_03245 [XTB23305.1]
  KQH78_06785 [XTB21881.1]
  KQH78_00775 (LacG) [XTB22839.1]
GH3
  KQH78_03615 [XTB23378.1]
GH8
  KQH78_07685 [XTB22056.1]
GH13
  KQH78_03815 [XTB23416.1]
  KQH78_00525 (TreC) [XTB22790.1]
GH20
  KQH78_03270 [XTB23310.1]
GH23
  KQH78_03200 [XTB23296.1]
GH25
  KQH78_01525 [XTB22981.1]
  KQH78_04535 [XTB23557.1]
GH32
  KQH78_06460 [XTB21817.1]
GH35
  KQH78_07255 [XTB21973.1]
  KQH78_08415 [XTB22182.1]
GH36
  KQH78_06630 [XTB21850.1]
GH70
  KQH78_05670 [XTB21668.1]
GH73
  KQH78_10960 [XTB22632.1]
  KQH78_03470 [XTB23349.1]
GH77
  KQH78_10800 (MalQ) [XTB22603.1]
GHnc
  KQH78_07775 [XTB22072.1]
GT1
  KQH78_02420 [XTB23153.1]
GT2
  KQH78_06600 [XTB21844.1]
  KQH78_02410 [XTB23151.1]
  KQH78_01560 [XTB22987.1]
  KQH78_10570 [XTB22561.1]
  KQH78_04555 [XTB23561.1]
  KQH78_07235 [XTB21969.1]
  KQH78_01565 [XTB22988.1]
  KQH78_01555 [XTB22986.1]
  KQH78_01600 [XTB22995.1]
  KQH78_07690 [XTB22057.1]
  KQH78_10575 [XTB23791.1]
GT2+GT4
  KQH78_01580 [XTB22991.1]
GT4
  KQH78_01290 [XTB22935.1]
  KQH78_01590 [XTB22993.1]
  KQH78_01595 [XTB22994.1]
  KQH78_01295 [XTB22936.1]
  KQH78_04640 (GtfA) [XTB23578.1]
  KQH78_03825 [XTB23418.1]
GT5
  KQH78_04935 (GlgA) [XTB23634.1]
GT8
  KQH78_04635 (GtfB) [XTB23577.1]
  KQH78_05240 (fragment) [XTB23692.1]
GT8+GT8+GT101
  KQH78_04675 [XTB23585.1]
GT28
  KQH78_05495 [XTB23742.1]
GT35
  KQH78_10795 (GlgP) [XTB22602.1]
  KQH78_04930 [XTB23633.1]
GT51
  KQH78_10530 (Pbp2A) [XTB22553.1]
  KQH78_07720 (Pbp1B) [XTB22063.1]
  KQH78_08840 (Pbp1A) [XTB22245.1]
GT113
  KQH78_04670 [XTB23584.1]
GT119
  KQH78_04460 [XTB23542.1]
  KQH78_01535 [XTB22983.1]
GT131
  KQH78_10560 [XTB22559.1]
GTnc
  KQH78_01575 [XTB22990.1]
CE4
  KQH78_04080 [XTB23468.1]
CE7
  KQH78_08320 [XTB22164.1]
CE9
  KQH78_09000 (NagA) [XTB22274.1]
CBM34+GH13
  KQH78_01860 [XTB23045.1]
CBM41+CBM41+CBM48+GH13
  KQH78_06470 [XTB21819.1]
CBM41+CBM48+GH13
  KQH78_01735 (PulA) [XTB23022.1]
CBM48+GH13
  KQH78_04950 (GlgB) [XTB23637.1]
CBM50
  KQH78_08210 [XTB22142.1]
  KQH78_07130 [XTB21948.1]
CBM50+GHnc
  KQH78_11260 (fragment) [XTB22689.1]
CBM66+GH32+CBM66
  KQH78_09635 [XTB22391.1]
CBM68+CBM48+GH13
  KQH78_10810 (PulA) [XTB22605.1]